Protein sumoylation in Colletotrichum sidae

Class: Protein modification. Proteins placed by automatic annotation (unreviewed entries).

Other members. Genes: nse2 (C8034_v001781, A0A4R8TDU9), SIZ1 (C8034_v000770, A0A4R8TNG5), uba2 (C8034_v000480, A0A4V3I314)
